EMBL GEMs Methylomicrobium alcaliphilum 20Z: Folate biosynthesis
Organism: Methylomicrobium alcaliphilum 20Z
3 reactions and 2 genes.
The model file names no subsystems; reactions are grouped by the subsystem or pathway that their identifiers have in BiGG, VMH, KEGG or MetaCyc, so a group may be only a fragment of its pathway.

1. Dihydroneopterin aldolase
   Dihydroneopterin => Glycolaldehyde + 2 Amino 4 hydroxy 6 hydroxymethyl 7 8 dihydropteridine  (cytosol)
   Genes: WP_014146607.1

2. Dihydropteroate synthase
   4-Aminobenzoate + 2 Amino 4 hydroxy 6 hydroxymethyl 7 8 dihydropteridine => Dihydropteroate + H2O  (cytosol)
   Genes: WP_014148107.1

3. PABB, EC 2.6.1.85
   Chorismate + Ammonium => 4-amino-4-deoxychorismate + H2O  (cytosol)